L-methionine biosynthesis via salvage pathway in Schaalia turicensis ACS-279-V-Col4

Class: Amino-acid biosynthesis. Proteins placed by automatic annotation (unreviewed entries).

Other members. Genes: HMPREF9241_00459 (K0YVX2)
